Photobacterium_phosphoreum_MAG_01_testmultiplegenomes (TheMEMOLab/SalmonMicrobialGenomeAtlas_SMGA): Valine, leucine and isoleucine degradation
Organism: Photobacterium phosphoreum
7 reactions and 3 genes.
The model file names no subsystems; reactions are grouped by the subsystem or pathway that their identifiers have in BiGG, VMH, KEGG or MetaCyc, so a group may be only a fragment of its pathway.

1. acetyl CoA propanoyl CoA 2 C acetyltransferase, EC 2.3.1.16, 2.3.1.9
   Acetyl-CoA + Propanoyl-CoA <=> CoA + 2-Methyl-3-acetoacetyl-CoA  (cytosol)
   Genes: Photobacterium_phosphoreum_MAG_01__testmultiplegenomes.RAST.CDS.855

2. 2S 3S 3 hydroxy 2 methylbutanoyl CoA NAD plus oxidoreductase, EC 1.1.1.178, 1.1.1.35
   NAD+ + (S)-3-Hydroxy-2-methylbutyryl-CoA <=> H+ + NADH + 2-Methyl-3-acetoacetyl-CoA  (cytosol)
   Genes: Photobacterium_phosphoreum_MAG_01__testmultiplegenomes.RAST.CDS.854

3. L Leucine 2 oxoglutarate aminotransferase, EC 2.6.1.42, 2.6.1.6, 2.6.1.67
   2-Oxoglutarate + L-Leucine <=> L-Glutamate + 4-Methyl-2-oxopentanoate  (cytosol)
   Genes: Photobacterium_phosphoreum_MAG_01__testmultiplegenomes.RAST.CDS.901

4. L Valine 2 oxoglutarate aminotransferase, EC 2.6.1.42, 2.6.1.6
   2-Oxoglutarate + L-Valine <=> L-Glutamate + 3-Methyl-2-oxobutanoate  (cytosol)
   Genes: Photobacterium_phosphoreum_MAG_01__testmultiplegenomes.RAST.CDS.901

5. L Isoleucine 2 oxoglutarate aminotransferase, EC 2.6.1.42
   2-Oxoglutarate + L-Isoleucine <=> L-Glutamate + (S)-3-Methyl-2-oxopentanoate  (cytosol)
   Genes: Photobacterium_phosphoreum_MAG_01__testmultiplegenomes.RAST.CDS.901

6. 2S 3S 3 Hydroxy 2 methylbutanoyl CoA hydro liase, EC 4.2.1.17
   (S)-3-Hydroxy-2-methylbutyryl-CoA <=> H2O + Trans-2-Methylbut-2-enoyl-CoA  (cytosol)
   Genes: Photobacterium_phosphoreum_MAG_01__testmultiplegenomes.RAST.CDS.854

7. S 3 Hydroxyisobutyryl CoA hydro lyase, EC 4.2.1.17
   H2O + 2-Methylprop-2-enoyl-CoA <=> (S)-3-Hydroxyisobutyryl-CoA  (cytosol)
   Genes: Photobacterium_phosphoreum_MAG_01__testmultiplegenomes.RAST.CDS.854

Genes: Photobacterium_phosphoreum_MAG_01__testmultiplegenomes.RAST.CDS.855, Photobacterium_phosphoreum_MAG_01__testmultiplegenomes.RAST.CDS.901, Photobacterium_phosphoreum_MAG_01__testmultiplegenomes.RAST.CDS.854